Organism: Aristaeella lactis WTE2008, genome GCF_018118585.1 (Clostridia); 2 of 3 orthologous groups of one pathway present.

- SrkA, Homoserine kinase (COG2334; EC 2.7.1.39): JYE50_RS01860 (WP_084096508.1, 357 aa), JYE50_RS02940 (WP_084094949.1, 352 aa), JYE50_RS02955 (WP_084094299.1, 364 aa), JYE50_RS06475 (WP_179138431.1, 333 aa), JYE50_RS06660 (WP_084097087.1, 332 aa), JYE50_RS08165 (WP_084095062.1, 335 aa), JYE50_RS13750 (WP_084096164.1, 430 aa)
  L-homoserine + ATP = O-phospho-L-homoserine + ADP + H(+)
- ThrC, Threonine synthase (COG0498; EC 4.2.3.1): JYE50_RS07735 (WP_084094980.1, 498 aa)
  O-phospho-L-homoserine + H2O = L-threonine + phosphate
Not found in this genome: ThrB (COG0083)

Pathway or system: Threonine biosynthesis.
